Clusters of the STRING functional association network
Organism: Enterococcus mundtii

Mixed, incl. RelA/SpoT, and Magnesium ion transport: mgtE, OTP28485.1, RelA, OTP28488.1, OTP28489.1
Mixed, incl. NAD biosynthetic process, and DDE transposase sub-family: OTP28380.1, nadE, PncB, OTP28391.1, OTP28392.1, OTP28393.1
Elp3/MiaA/NifB-like, radical SAM core domain, and FtsK domain: OTP26471.1, OTP26472.1, OTP26474.1, rlmN, HemN
Mixed, incl. 4 iron, 4 sulfur cluster binding, and Suppression of autophagy: OTP26667.1, sfsA, OTP26669.1, OTP26670.1, SigL, OTP26675.1, OTP26676.1, OTP26677.1, OTP26678.1, OTP26679.1, TrmA, recX, OTP26743.1, OTP26744.1
Mixed, incl. Suppression of autophagy, and Protein of unknown function DUF3284: OTP26675.1, OTP26676.1, OTP26677.1, OTP26678.1, OTP26679.1
Mixed, incl. TRAM domain, and HhH-GPD domain: sfsA, TrmA, recX, OTP26743.1, OTP26744.1
Mixed, incl. Thiamine biosynthetic process, and tRNA pseudouridine synthase: OTP26499.1, thiD, OTP27217.1, OTP27218.1, OTP27290.1, OTP27291.1, YwlG, OTP27835.1, thiM, thiE, recD2, OTP28480.1, OTP28481.1, RrmA, cutC, coaA, OTP25232.1, RsmC, ecfA, ecfA-2, ecfT, truA, BioY, OTP25465.1, OTP25466.1, truA-2, thiT
Mixed, incl. Thiamine biosynthetic process, and ABC transporter, CbiO/EcfA subunit: OTP26499.1, thiD, OTP27217.1, OTP27218.1, OTP27290.1, OTP27291.1, YwlG, OTP27835.1, thiM, thiE, ecfA, ecfA-2, ecfT, truA, BioY, thiT
ABC transporter, CbiO/EcfA subunit, and tRNA pseudouridine synthase: ecfA, ecfA-2, ecfT, truA, BioY
Thiamine biosynthetic process, and ECF-type riboflavin transporter, S component: thiD, OTP27290.1, OTP27291.1, YwlG, OTP27835.1, thiM, thiE
Mixed, incl. Phosphoglycerate mutase 1, and Exodeoxyribonuclease V complex: recD2, OTP28480.1, OTP28481.1, RrmA, cutC
Mixed, incl. Phenylalanine, tyrosine and tryptophan biosynthesis, and Glycerol metabolic process: aroF, aroB, aroC, OTP26357.1, aroA, aroK, pheA, OTP26361.1, OTP26362.1, OTP26363.1, PavA, OTP27249.1, OTP27250.1, OTP27251.1, OTP27252.1, aroE, MsrR, OTP27294.1, OTP27295.1, OTP27296.1, OTP27297.1, OTP27298.1, AzlC, OTP27300.1, OTP27301.1, OTP27302.1, OTP27303.1, OTP27304.1, OTP27305.1, OTP27306.1, OTP27348.1, Pbp5, OTP27350.1, aroD, Scm, OTP28405.1, OTP28406.1, OTP28407.1, OTP28408.1, OTP25187.1, OTP25289.1, DhaK, recG
Mixed, incl. Phenylalanine, tyrosine and tryptophan biosynthesis, and DegV: aroF, aroB, aroC, OTP26357.1, aroA, aroK, pheA, OTP26361.1, OTP26362.1, OTP26363.1, PavA, OTP27249.1, OTP27250.1, OTP27251.1, OTP27252.1, aroE, MsrR, OTP27294.1, OTP27295.1, OTP27296.1, aroD, OTP28406.1, OTP28407.1, OTP28408.1, OTP25187.1, OTP25289.1, DhaK, recG
Mixed, incl. Phenylalanine, tyrosine and tryptophan biosynthesis, and Toxin-antitoxin complex: aroF, aroB, aroC, OTP26357.1, aroA, aroK, pheA, OTP26361.1, OTP26362.1, OTP26363.1, PavA, OTP27249.1, OTP27250.1, OTP27251.1, OTP27252.1, aroE, MsrR, OTP27294.1, OTP27295.1, OTP27296.1, aroD
Phenylalanine, tyrosine and tryptophan biosynthesis, and DJ-1/PfpI: aroF, aroB, aroC, OTP26357.1, aroA, aroK, pheA, OTP26361.1, OTP26362.1, OTP26363.1, aroE, MsrR, aroD
Phenylalanine, tyrosine and tryptophan biosynthesis: aroF, aroB, aroC, OTP26357.1, aroA, aroK, pheA
Ribosomal protein: rpmE2, rplU, rpmA, rpsT, rplS, rplL, rplJ, rplA, rplK, rpmH, rpsR, rplI, rpmJ, rplQ, rpmB, rplY, rpmI, rplT
Mixed, incl. Cell surface, and ABC transporter, permease: PavA, OTP27249.1, OTP27250.1, OTP27251.1, OTP27252.1
Mixed, incl. DegV, and DhaL domain: OTP28406.1, OTP28407.1, OTP28408.1, OTP25187.1, OTP25289.1, DhaK, recG
Ribosome: rplU, rpmA, rplS, rplL, rplJ, rplA, rplK, rpsR, rplI, rpmI, rplT
Mostly uncharacterized, incl. NTF2-like domain superfamily, and Polysaccharide biosynthesis protein: OTP27297.1, OTP27298.1, AzlC, OTP27300.1, OTP27301.1, OTP27302.1, OTP27303.1, OTP27304.1, OTP27305.1, OTP27306.1, OTP27348.1, Pbp5, OTP27350.1, Scm, OTP28405.1
Mixed, incl. Polysaccharide biosynthesis protein, and Zinc ion transport: OTP27297.1, OTP27298.1, AzlC, OTP27300.1, OTP27301.1, OTP27302.1
Large ribosomal subunit rRNA binding, and Translation regulation: rplL, rplJ, rplA, rplK, rplI
Mixed, incl. NTF2-like domain superfamily, and Cell envelope-related transcriptional attenuator domain: OTP27305.1, OTP27348.1, Pbp5, OTP27350.1, Scm
Mixed, incl. PUA-like superfamily, and HD domain: OTP27208.1, OTP27209.1, OTP27210.1, OTP27211.1, YbaK2, OTP27689.1, Cbf, OTP28561.1, OTP28562.1, OTP24793.1, OTP24794.1, OTP24795.1, RluD3, OTP24798.1, OTP24799.1
Mixed, incl. Mre11 nuclease, N-terminal metallophosphatase domain, and AAA domain: Cbf, OTP28561.1, OTP28562.1, RluD3, OTP24798.1
Mixed, incl. PUA-like superfamily, and THUMP domain: OTP27208.1, OTP27209.1, OTP27210.1, OTP27211.1, YbaK2, OTP27689.1
Mixed, incl. Phosphate ion transport, and Glycerolipid metabolism: gpsA, plsY, DgkA, PstS, OTP27916.1, OTP27917.1, OTP27918.1, gpsA-2, lgt, hprK, OTP27923.1, OTP27924.1, OTP27925.1, OTP27926.1, OTP27927.1, OTP27928.1, PhoU, pstB, pstB-2, pstA, pstC, OTP27934.1, OTP28167.1, OTP28168.1, PhnE, phnC, OTP28171.1, OTP28172.1, OTP28508.1, OTP28509.1, OTP28510.1, plsX, OTP25545.1, OTP25546.1, OTP25547.1, OTP25548.1, glpK, GlpO, OTP25551.1, OTP25571.1, OTP25572.1, DhaK2, DhaL
Mixed, incl. Glycerolipid metabolism, and glycerol-3-phosphate dehydrogenase complex: gpsA, plsY, DgkA, OTP27916.1, OTP27917.1, OTP27918.1, gpsA-2, lgt, hprK, OTP27923.1, OTP27924.1, OTP27925.1, OTP27926.1, OTP27927.1, OTP27928.1, OTP28508.1, OTP28509.1, OTP28510.1, plsX, OTP25545.1, OTP25546.1, OTP25547.1, OTP25548.1, glpK, GlpO, OTP25551.1, OTP25571.1, OTP25572.1, DhaK2, DhaL
Glycerolipid metabolism, and glycerol-3-phosphate dehydrogenase complex: gpsA, plsY, DgkA, gpsA-2, OTP28508.1, plsX, OTP25545.1, OTP25546.1, OTP25547.1, OTP25548.1, glpK, GlpO, OTP25551.1, OTP25571.1, OTP25572.1, DhaK2, DhaL
Phospholipid metabolism, and O-acyltransferase activity: gpsA, plsY, DgkA, gpsA-2, OTP28508.1, plsX
Alditol phosphate metabolic process, and Major intrinsic protein: OTP25547.1, OTP25548.1, glpK, GlpO, OTP25551.1
Mixed, incl. YibE/F-like, and Putative adhesin: OTP27917.1, OTP27918.1, lgt, hprK, OTP27923.1, OTP27924.1, OTP27925.1, OTP27926.1, OTP27927.1, OTP27928.1
Mixed, incl. Putative adhesin, and HPr(Ser) kinase/phosphorylase-like, N-terminal domain superfamily: lgt, hprK, OTP27923.1, OTP27924.1, OTP27925.1
Phosphate ion transport, and Organic phosphonate transport: PstS, PhoU, pstB, pstB-2, pstA, pstC, OTP27934.1, OTP28167.1, OTP28168.1, PhnE, phnC, OTP28171.1, OTP28172.1
Inorganic phosphate transmembrane transporter activity: pstB, pstB-2, pstA, pstC, OTP27934.1
Organic phosphonate transport, and PHP domain: OTP28167.1, OTP28168.1, PhnE, phnC, OTP28171.1
Mixed, incl. Mtb iron assimilation by chelation, and Rhodanese-like domain: OTP26473.1, OTP26500.1, OTP26501.1, rnj, rnj-2, OTP26562.1, OTP26563.1, OTP26564.1, OTP26565.1, OTP26725.1, OTP26788.1, OTP27158.1, CspC, OTP27225.1, OTP27226.1, OTP27227.1, OTP27490.1, OTP27491.1, OTP27492.1, OTP27562.1, OTP27569.1, OTP27570.1, MdlB, OTP27909.1, OTP27969.1, OTP27970.1, OTP27971.1, OTP28081.1, OTP28367.1, OTP28368.1, OTP28369.1, LmrA, OTP28371.1, OTP28372.1, azoR, OTP25203.1, OTP25354.1, OTP25355.1, OTP25356.1, OTP25566.1, OTP25567.1, OTP25568.1, OTP25569.1, OTP25011.1, OTP25012.1, OTP24825.1, OTP24828.1, OTP24829.1, OTP24745.1, OTP24746.1, OTP24747.1, OTP24749.1, OTP24750.1, OTP24751.1, OTP24752.1, OTP24753.1
Mixed, incl. Mtb iron assimilation by chelation, and Rhodanese-like domain: OTP26500.1, OTP26501.1, rnj, rnj-2, OTP26562.1, OTP26563.1, OTP26564.1, OTP26565.1, OTP26725.1, OTP26788.1, OTP27490.1, OTP27491.1, OTP27492.1, MdlB, OTP27909.1, OTP28367.1, OTP28368.1, OTP28369.1, LmrA, OTP28371.1, OTP28372.1, azoR, OTP25203.1, OTP25566.1, OTP25567.1, OTP25568.1, OTP25569.1, OTP24825.1, OTP24828.1, OTP24829.1, OTP24749.1, OTP24750.1, OTP24751.1, OTP24752.1, OTP24753.1
Mixed, incl. Mtb iron assimilation by chelation, and Rhodanese-like domain: OTP26500.1, OTP26501.1, OTP26725.1, OTP26788.1, OTP27490.1, OTP27491.1, OTP27492.1, MdlB, OTP27909.1, OTP28367.1, OTP28368.1, OTP28369.1, LmrA, OTP28371.1, OTP28372.1, azoR, OTP25203.1, OTP25566.1, OTP25567.1, OTP25568.1, OTP25569.1, OTP24825.1, OTP24828.1, OTP24829.1, OTP24749.1, OTP24750.1, OTP24751.1, OTP24752.1, OTP24753.1
